EMBL GEMs Actinokineospora bangkokensis 44EHW: Glycolysis / Gluconeogenesis
Organism: Actinokineospora bangkokensis 44EHW
21 reactions and 39 genes.
The model file names no subsystems; reactions are grouped by the subsystem or pathway that their identifiers have in BiGG, VMH, KEGG or MetaCyc, so a group may be only a fragment of its pathway.

reaction | equation | compartment | EC | gene rule | PMID
ALCD2y: Alcohol dehydrogenase (ethanol, NADP) | Ethanol + NADP+ ⇌ Acetaldehyde + H+ + NADPH | cytosol | 1.1.1.1, 1.1.1.184, 1.1.1.2 | WP_075973863.1 or WP_075974399.1 or WP_075975079.1 | -
ENO: Enolase | D-Glycerate 2-phosphate ⇌ H2O + Phosphoenolpyruvate | cytosol | 4.2.1.11 | WP_075978209.1 | -
PYK: Pyruvate kinase | ADP + H+ + Phosphoenolpyruvate → ATP + Pyruvate | cytosol | 2.7.1.40 | WP_075973496.1 or WP_075973642.1 | -
PDH: Pyruvate dehydrogenase | CoA + NAD+ + Pyruvate → Acetyl-CoA + CO2 + NADH | cytosol | 2.3.1.12 | WP_075972960.1 and WP_075972972.1 and WP_075973685.1 | -
PPS: Phosphoenolpyruvate synthase | ATP + H2O + Pyruvate → AMP + 2 H+ + Phosphoenolpyruvate + Phosphate | cytosol | 2.7.9.2 | WP_075973855.1 or WP_075976879.1 | -
GCCc: Glycine-cleavage complex | NAD+ + Dihydrolipolprotein → H+ + NADH + Lipoylprotein | cytosol | 1.8.1.4 | WP_075972973.1 or (WP_075977155.1 and WP_075978172.1) | -
HEX1: Hexokinase (D-glucose:ATP) | ATP + D-Glucose → ADP + D-Glucose 6-phosphate + H+ | cytosol | 2.7.1.2 | WP_075973132.1 or WP_075973325.1 or WP_075977664.1 or WP_075978630.1 | -
PGI: Glucose-6-phosphate isomerase | D-Glucose 6-phosphate ⇌ D-Fructose 6-phosphate | cytosol | 5.3.1.9 | WP_075974043.1 | -
PFK: Phosphofructokinase | ATP + D-Fructose 6-phosphate → ADP + D-Fructose 1,6-bisphosphate + H+ | cytosol | 2.7.1.11 | WP_075973069.1 and WP_075978616.1 | -
FBA: Fructose-bisphosphate aldolase | D-Fructose 1,6-bisphosphate ⇌ Dihydroxyacetone phosphate + Glyceraldehyde 3-phosphate | cytosol | 4.1.2.13 | WP_075977592.1 or WP_075978615.1 | -
TPI: Triose-phosphate isomerase | Dihydroxyacetone phosphate ⇌ Glyceraldehyde 3-phosphate | cytosol | 5.3.1.1 | WP_075974016.1 | -
GAPD: Glyceraldehyde-3-phosphate dehydrogenase | Glyceraldehyde 3-phosphate + NAD+ + Phosphate ⇌ 3-Phospho-D-glyceroyl phosphate + H+ + NADH | cytosol | 1.2.1.59 | WP_075974014.1 | -
PGK: Phosphoglycerate kinase | 3-Phospho-D-glycerate + ATP ⇌ 3-Phospho-D-glyceroyl phosphate + ADP | cytosol | 2.7.2.3 | WP_075974015.1 | -
FBP: Fructose-bisphosphatase | D-Fructose 1,6-bisphosphate + H2O → D-Fructose 6-phosphate + Phosphate | cytosol | 3.1.3.11 | WP_075977135.1 or WP_075978267.1 | -
PEPCK_re: PEPCK re | GTP + Oxaloacetate → CO2 + GDP + Phosphoenolpyruvate | cytosol | 4.1.1.32 | WP_075977669.1 | -
PGM: Phosphoglycerate mutase | D-Glycerate 2-phosphate ⇌ 3-Phospho-D-glycerate | cytosol | 5.4.2.12 | WP_075972796.1 or WP_075976698.1 or WP_075977401.1 or WP_075977824.1 or WP_075978391.1 | -
GLBRAN2: 1,4-alpha-glucan branching enzyme (glycogen -> bglycogen) | Glycogen → Branching glycogen | cytosol | 2.4.1.18 | WP_075976759.1 | -
GLDBRAN2: Glycogen debranching enzyme (bglycogen -> glycogen) | Branching glycogen → Glycogen | cytosol | 2.4.1.18 | WP_075976975.1 | -
GLCP: Glycogen phosphorylase | Glycogen + Phosphate → D-Glucose 1-phosphate | cytosol | - | WP_075976759.1 or WP_075976784.1 or WP_075976919.1 | -
GLGC: Glucose-1-phosphate adenylyltransferase | ATP + D-Glucose 1-phosphate + H+ → ADPglucose + Diphosphate | cytosol | 2.7.7.27 | WP_075978316.1 | -
GLCS1: Glycogen synthase (ADPGlc) | ADPglucose → ADP + Glycogen + H+ | cytosol | 2.4.1.21 | - | -